Organism: Phytopseudomonas daroniae. Proteins placed by automatic annotation (unreviewed entries).

Sub-pathway: glycolate from 2-phosphoglycolate
Step 1 of 1: phosphoglycolate phosphatase (EC 3.1.3.18). Genes: DNK06_16135 (A0A4Q9QJA4)
  2-phosphoglycolate + H2O = glycolate + phosphate [RHEA:14369]

Pathway: glycolate biosynthesis (organic acid metabolism) in Phytopseudomonas daroniae.
